# ABC transporters - Bradyrhizobium genosp. P
KEGG pathway bgep02010
Organism: Bradyrhizobium genosp. P (Prokaryotes > Bacteria > Alphaproteobacteria > Bradyrhizobium)
The steps and any description are KEGG's general ones. This genome's genes are matched to them by orthology.
Class: Environmental Information Processing > Membrane transport

[Interactions and regulation (reference wiring, genes placed by orthology)]
  Sulfate/Thiosulfate is linked to the complex of ACP2YO_05360 [cysA] + cysW + cysT (relation type not given).
  Orthophosphate is linked to the complex of pstB + pstA + pstC + pstS/ACP2YO_28575 [pstS] (relation type not given).
  Tungstate is linked to the complex of ACP2YO_28610 [tupB]/ACP2YO_36100 [tupB] + ACP2YO_28605 [tupA]/ACP2YO_36105 [tupA] (relation type not given).
  Nitrate/Nitrite/Cyanate is linked to the complex of ACP2YO_17285 [nrtC] + ntrB + ACP2YO_17275 [nrtA] (relation type not given).
  L-Glutamine is linked to ACP2YO_08685 [glnQ] (relation type not given).
  Orthophosphoric monoester is linked to the complex of phnC + phnE + phnD (relation type not given).
  Lipopolysaccharide is linked to the complex of ACP2YO_15895 [wzt] + ACP2YO_15900 [wzm] (relation type not given).
  Taurine is linked to ACP2YO_07520 [tauC] (relation type not given).
  Alkanesulfonate is linked to the complex of ACP2YO_07185 [ssuB] group (ACP2YO_07185 [ssuB], ACP2YO_07525 [ssuB], ACP2YO_24440 [ssuB], ACP2YO_32995 [ssuB], ACP2YO_33405 [ssuB], ACP2YO_37525 [ssuB], ACP2YO_39750 [ssuB]) + ssuC group (ssuC, ACP2YO_24445 [ssuC], ACP2YO_33000 [ssuC], ACP2YO_33410 [ssuC], ACP2YO_37520 [ssuC]) + ACP2YO_07165 [ssuA] group (ACP2YO_07165 [ssuA], ACP2YO_07170 [ssuA], ACP2YO_07515 [ssuA], ACP2YO_12325 [ssuA], ACP2YO_23380 [ssuA], ACP2YO_24450 [ssuA], ACP2YO_31565 [ssuA], ACP2YO_32980 [ssuA], ACP2YO_33005 [ssuA], ACP2YO_33010 [ssuA], ACP2YO_33415 [ssuA], ACP2YO_37475 [ssuA]) (relation type not given).
  L-Glutamate/L-Aspartate is linked to the complex of ACP2YO_41065 [gltL] + ACP2YO_41075 [gltJ] + ACP2YO_41070 [gltK] + ACP2YO_00105 [gltI]/ACP2YO_41080 [gltI]/ACP2YO_45130 [gltI] (relation type not given).
  Lipo-oligosaccharide is linked to the complex of nodI + ACP2YO_12195 [nodJ] (relation type not given).
  Fe3+ is linked to the complex of ACP2YO_02745 [afuC] + ACP2YO_02735 [afuB]/ACP2YO_32695 [afuB] + ACP2YO_02740 [afuA] group (ACP2YO_02740 [afuA], ACP2YO_15415 [afuA], ACP2YO_22695 [afuA], ACP2YO_32690 [afuA], ACP2YO_35445 [afuA]) (relation type not given).
  Molybdate is linked to the complex of modC + modB/ACP2YO_13310 [modB] + modA group (modA, ACP2YO_03990 [modA], ACP2YO_15405 [modA], ACP2YO_22735 [modA], ACP2YO_26615 [modA], ACP2YO_34165 [modA], ACP2YO_38665 [modA]) (relation type not given).
  L-Cystine is linked to ACP2YO_08690 [tcyB] (relation type not given).
  L-Amino acid is linked to the complex of ACP2YO_24975 [aapP] + ACP2YO_24980 [aapM]/ACP2YO_35235 [aapM] + ACP2YO_24985 [aapQ]/ACP2YO_35240 [aapQ] + ACP2YO_03420 [aapJ]/ACP2YO_24990 [aapJ]/ACP2YO_35255 [aapJ] (relation type not given).
  Lipoprotein is linked to the complex of ACP2YO_23060 [lolD] + ACP2YO_23055 [lolC_E_F] (relation type not given).
  Putrescine is linked to the complex of ACP2YO_06250 [potI] + ACP2YO_06240 [potG] + ACP2YO_28105 [potF] + ACP2YO_06245 [potH] (relation type not given).
  Lipopolysaccharide is linked to the complex of lptB + lptG + lptF (relation type not given).
  Heme is linked to the complex of ccmA + ccmB + ACP2YO_02250 [ccmC] (relation type not given).
  Maltose/Maltodextrin is linked to ACP2YO_09960 [malK] group (ACP2YO_09960 [malK], ACP2YO_09880 [msmX], ACP2YO_09885 [msmX], ACP2YO_11920 [msmX], ACP2YO_24350 [msmX], ACP2YO_27825 [msmX], ACP2YO_29920 [msmX], ACP2YO_32685 [msmX], ACP2YO_35495 [msmX], ACP2YO_36575 [msmX], ACP2YO_36580 [msmX]) (relation type not given).
  Betaine/Choline/L-Proline is linked to the complex of ACP2YO_37590 [opuA] + ACP2YO_37595 [opuC] (relation type not given).
  Galactose oligosaccharide/Cyclomaltodextrin/Maltodextrin is linked to ACP2YO_09960 [malK] group (relation type not given).
  L-Valine/L-Leucine/L-Isoleucine is linked to the complex of ACP2YO_04595 [livF] group (ACP2YO_04595 [livF], ACP2YO_12395 [livF], ACP2YO_15305 [livF], ACP2YO_15555 [livF], ACP2YO_16270 [livF], ACP2YO_16355 [livF], ACP2YO_17535 [livF], ACP2YO_18920 [livF], ACP2YO_19445 [livF], ACP2YO_27175 [livF], ACP2YO_27925 [livF], ACP2YO_28540 [livF], ACP2YO_29500 [livF], ACP2YO_29590 [livF], ACP2YO_30035 [livF], ACP2YO_31695 [livF], ACP2YO_31855 [livF], ACP2YO_32630 [livF], ACP2YO_32755 [livF], ACP2YO_33360 [livF], ACP2YO_35375 [livF], ACP2YO_35765 [livF], ACP2YO_37460 [livF], ACP2YO_41425 [livF], ACP2YO_41755 [livF], ACP2YO_45615 [livF], ACP2YO_45680 [livF]) + ACP2YO_19440 [livG] group (ACP2YO_19440 [livG], ACP2YO_29495 [livG], ACP2YO_31610 [livG], ACP2YO_41390 [livG], ACP2YO_45675 [livG], ACP2YO_04590 [livG], ACP2YO_10160 [livG], ACP2YO_12375 [livG], ACP2YO_15300 [livG], ACP2YO_15550 [livG], ACP2YO_16300 [livG], ACP2YO_16350 [livG], ACP2YO_17545 [livG], ACP2YO_18915 [livG], ACP2YO_27180 [livG], ACP2YO_27930 [livG], ACP2YO_28545 [livG], ACP2YO_29585 [livG], ACP2YO_30040 [livG], ACP2YO_31700 [livG], ACP2YO_31860 [livG], ACP2YO_32625 [livG], ACP2YO_32760 [livG], ACP2YO_33365 [livG], ACP2YO_35380 [livG], ACP2YO_35770 [livG], ACP2YO_37465 [livG], ACP2YO_41420 [livG], ACP2YO_41760 [livG], ACP2YO_45610 [livG]) + livM group (livM, ACP2YO_04585 [livM], ACP2YO_10165 [livM], ACP2YO_12385 [livM], ACP2YO_15295 [livM], ACP2YO_15565 [livM], ACP2YO_16280 [livM], ACP2YO_16345 [livM], ACP2YO_18910 [livM], ACP2YO_27160 [livM], ACP2YO_27935 [livM], ACP2YO_28550 [livM], ACP2YO_29600 [livM], ACP2YO_30025 [livM], ACP2YO_31100 [livM], ACP2YO_31705 [livM], ACP2YO_31865 [livM], ACP2YO_32620 [livM], ACP2YO_33370 [livM], ACP2YO_35395 [livM], ACP2YO_35750 [livM], ACP2YO_37445 [livM], ACP2YO_41415 [livM], ACP2YO_41765 [livM], ACP2YO_45625 [livM]) + ACP2YO_04580 [livH] group (ACP2YO_04580 [livH], ACP2YO_10170 [livH], ACP2YO_12380 [livH], ACP2YO_15290 [livH], ACP2YO_15560 [livH], ACP2YO_16285 [livH], ACP2YO_16340 [livH], ACP2YO_17555 [livH], ACP2YO_18905 [livH], ACP2YO_19435 [livH], ACP2YO_27165 [livH], ACP2YO_27940 [livH], ACP2YO_28555 [livH], ACP2YO_29490 [livH], ACP2YO_29595 [livH], ACP2YO_31105 [livH], ACP2YO_31615 [livH], ACP2YO_31710 [livH], ACP2YO_31870 [livH], ACP2YO_32615 [livH], ACP2YO_32765 [livH], ACP2YO_33375 [livH], ACP2YO_35390 [livH], ACP2YO_37450 [livH], ACP2YO_41385 [livH], ACP2YO_41410 [livH], ACP2YO_41770 [livH], ACP2YO_45620 [livH], ACP2YO_45670 [livH]) + ACP2YO_03150 [livK] group (ACP2YO_03150 [livK], ACP2YO_03180 [livK], ACP2YO_03255 [livK], ACP2YO_04545 [livK], ACP2YO_04575 [livK], ACP2YO_05735 [livK], ACP2YO_06470 [livK], ACP2YO_07935 [livK], ACP2YO_07940 [livK], ACP2YO_09395 [livK], ACP2YO_09595 [livK], ACP2YO_10180 [livK], ACP2YO_12155 [livK], ACP2YO_12390 [livK], ACP2YO_14595 [livK], ACP2YO_15285 [livK], ACP2YO_15545 [livK], ACP2YO_15625 [livK], ACP2YO_16275 [livK], ACP2YO_16335 [livK], ACP2YO_17235 [livK], ACP2YO_17530 [livK], ACP2YO_18900 [livK], ACP2YO_19430 [livK], ACP2YO_21390 [livK], ACP2YO_21460 [livK], ACP2YO_21505 [livK], ACP2YO_25600 [livK], ACP2YO_25850 [livK], ACP2YO_26930 [livK], ACP2YO_27100 [livK], ACP2YO_27170 [livK], ACP2YO_27865 [livK], ACP2YO_27945 [livK], ACP2YO_28560 [livK], ACP2YO_29375 [livK], ACP2YO_29455 [livK], ACP2YO_29485 [livK], ACP2YO_29605 [livK], ACP2YO_29765 [livK], ACP2YO_29820 [livK], ACP2YO_29900 [livK], ACP2YO_30045 [livK], ACP2YO_30090 [livK], ACP2YO_30205 [livK], ACP2YO_31090 [livK], ACP2YO_31110 [livK], ACP2YO_31620 [livK], ACP2YO_31715 [livK], ACP2YO_31875 [livK], ACP2YO_32610 [livK], ACP2YO_32770 [livK], ACP2YO_32925 [livK], ACP2YO_33380 [livK], ACP2YO_34175 [livK], ACP2YO_35400 [livK], ACP2YO_35580 [livK], ACP2YO_35630 [livK], ACP2YO_35865 [livK], ACP2YO_38320 [livK], ACP2YO_38630 [livK], ACP2YO_38830 [livK], ACP2YO_39110 [livK], ACP2YO_39560 [livK], ACP2YO_39740 [livK], ACP2YO_39940 [livK], ACP2YO_41325 [livK], ACP2YO_41380 [livK], ACP2YO_41405 [livK], ACP2YO_41775 [livK], ACP2YO_41980 [livK], ACP2YO_42295 [livK], ACP2YO_42430 [livK], ACP2YO_43750 [livK], ACP2YO_45630 [livK], ACP2YO_45635 [livK], ACP2YO_45640 [livK], ACP2YO_45655 [livK], ACP2YO_45685 [livK], ACP2YO_46695 [livK], ACP2YO_46815 [livK], ACP2YO_47350 [livK], ACP2YO_47400 [livK], ACP2YO_47405 [livK]) (relation type not given).
  Melibiose/Raffinose/Isomaltotriose is linked to ACP2YO_09880 [msmX] group (ACP2YO_09880 [msmX], ACP2YO_09885 [msmX], ACP2YO_11920 [msmX], ACP2YO_24350 [msmX], ACP2YO_27825 [msmX], ACP2YO_29920 [msmX], ACP2YO_32685 [msmX], ACP2YO_35495 [msmX], ACP2YO_36575 [msmX], ACP2YO_36580 [msmX]) (relation type not given).
  Mannitol/D-Sorbitol is linked to the complex of ACP2YO_09960 [malK] group + ACP2YO_09955 [smoG]/ACP2YO_33175 [smoG] + ACP2YO_09950 [smoF] + ACP2YO_09945 [smoE] (relation type not given).
  D-Methionine is linked to ACP2YO_12315 [metQ] (relation type not given).
  Glycine/L-Alanine/L-Glutamine is linked to the complex of ACP2YO_35755 [natD] + ACP2YO_35760 [natB] (relation type not given).
  Urea is linked to the complex of urtE/ACP2YO_30575 [urtE]/ACP2YO_47015 [urtE] + urtD/ACP2YO_30580 [urtD]/ACP2YO_47020 [urtD] + urtC/ACP2YO_30585 [urtC]/ACP2YO_47025 [urtC] + urtB/ACP2YO_30590 [urtB]/ACP2YO_47035 [urtB] + urtA group (urtA, ACP2YO_29755 [urtA], ACP2YO_30595 [urtA], ACP2YO_47030 [urtA], ACP2YO_47045 [urtA], ACP2YO_47050 [urtA]) (relation type not given).
  Sucrose/Maltose/alpha,alpha-Trehalose is linked to ACP2YO_09880 [msmX] group (relation type not given).
  Dipeptide/Heme/5-Aminolevulinate is linked to the complex of ACP2YO_18220 [dppF] + ACP2YO_18215 [dppD] + ACP2YO_18210 [dppC] + ACP2YO_18205 [dppB] + ACP2YO_18200 [dppA] (relation type not given).
  alpha,alpha-Trehalose/Maltose is linked to ACP2YO_09960 [malK] (relation type not given).
  Cellobiose is linked to ACP2YO_09880 [msmX] group (relation type not given).
  alpha-1,5-L-Arabinobiose/alpha-1,5-L-Arabinotriose/alpha-1,5-L-Arabinotetraose is linked to ACP2YO_09880 [msmX] group (relation type not given).
  Chitobiose is linked to ACP2YO_09880 [msmX] group (relation type not given).
  Phospholipid is linked to the complex of ACP2YO_16565 [mlaF] + ACP2YO_16560 [mlaE] + ACP2YO_07090 [mlaD]/ACP2YO_16570 [mlaD] (relation type not given).
  D-Glucose/D-Mannose is linked to ACP2YO_09880 [msmX] group (relation type not given).
  Adenosine/Inosine/Uridine is linked to the complex of ACP2YO_33115 [bmpA] + ACP2YO_33125 [nupC] + ACP2YO_33135 [nupA] + ACP2YO_33120 [nupB] (relation type not given).
  AI-2/D-Ribose/D-Xylose is linked to the complex of ACP2YO_23010 [rbsA] group (ACP2YO_23010 [rbsA], ACP2YO_29655 [rbsA], ACP2YO_29975 [rbsA], ACP2YO_39795 [rbsA], ACP2YO_43895 [rbsA]) + ACP2YO_23005 [rbsC] group (ACP2YO_23005 [rbsC], ACP2YO_29660 [rbsC], ACP2YO_29665 [rbsC], ACP2YO_29970 [rbsC], ACP2YO_30250 [rbsC], ACP2YO_30260 [rbsC], ACP2YO_33250 [rbsC], ACP2YO_33260 [rbsC], ACP2YO_33510 [rbsC], ACP2YO_33520 [rbsC], ACP2YO_39775 [rbsC], ACP2YO_39790 [rbsC], ACP2YO_43890 [rbsC]) + ACP2YO_23015 [rbsB] group (ACP2YO_23015 [rbsB], ACP2YO_29965 [rbsB], ACP2YO_30255 [rbsB], ACP2YO_33255 [rbsB], ACP2YO_33515 [rbsB], ACP2YO_39770 [rbsB], ACP2YO_39800 [rbsB], ACP2YO_43885 [rbsB]) (relation type not given).
  sn-Glycerol 3-phosphate is linked to the complex of ACP2YO_00595 [ugpC] + ugpE + ugpA + ugpB (relation type not given).
  Glycerol is linked to the complex of ACP2YO_10730 [glpS] + ACP2YO_10745 [glpQ] + ACP2YO_10740 [glpP] + ACP2YO_10755 [glpV] + ACP2YO_10735 [glpT] (relation type not given).

[Genes]
  ACP2YO_05345: sulfate ABC transporter substrate-binding protein [K23163]
  cysT (ACP2YO_05350): (GenBank) sulfate ABC transporter permease subunit CysT [K02046]
  cysW (ACP2YO_05355): (GenBank) sulfate ABC transporter permease subunit CysW [K02047]
  ACP2YO_05360: sulfate/molybdate ABC transporter ATP-binding protein [K02045; EC 7.3.2.3]
  ACP2YO_28605: substrate-binding domain-containing protein [K05772]
  ACP2YO_36105: extracellular solute-binding protein [K05772]
  ACP2YO_28610: ABC transporter permease [K05773]
  ACP2YO_36100: ABC transporter permease [K05773]
  ACP2YO_17275: CmpA/NrtA family ABC transporter substrate-binding protein [K15576]
  ntrB (ACP2YO_17280): (GenBank) nitrate ABC transporter permease [K15577]
  ACP2YO_17285: ABC transporter ATP-binding protein [K15578; EC 7.3.2.4]
  ACP2YO_07520: ABC transporter permease [K15552]
  ACP2YO_07165: sulfonate ABC transporter substrate-binding protein [K15553]
  ACP2YO_07170: sulfonate ABC transporter substrate-binding protein [K15553]
  ACP2YO_07515: ABC transporter substrate-binding protein [K15553]
  ACP2YO_12325: aliphatic sulfonate ABC transporter substrate-binding protein [K15553]
  ACP2YO_23380: ABC transporter substrate-binding protein [K15553]
  ACP2YO_24450: ABC transporter substrate-binding protein [K15553]
  ACP2YO_31565: ABC transporter substrate-binding protein [K15553]
  ACP2YO_32980: ABC transporter substrate-binding protein [K15553]
  ACP2YO_33005: ABC transporter substrate-binding protein [K15553]
  ACP2YO_33010: ABC transporter substrate-binding protein [K15553]
  ACP2YO_33415: ABC transporter substrate-binding protein [K15553]
  ACP2YO_37475: ABC transporter substrate-binding protein [K15553]
  ssuC (ACP2YO_07180): (GenBank) aliphatic sulfonate ABC transporter permease SsuC [K15554]
  ACP2YO_24445: ABC transporter permease [K15554]
  ACP2YO_33000: ABC transporter permease [K15554]
  ACP2YO_33410: ABC transporter permease [K15554]
  ACP2YO_37520: ABC transporter permease [K15554]
  ACP2YO_07185: ATP-binding cassette domain-containing protein [K15555; EC 7.6.2.14]
  ACP2YO_07525: ABC transporter ATP-binding protein [K15555; EC 7.6.2.14]
  ACP2YO_24440: ABC transporter ATP-binding protein [K15555; EC 7.6.2.14]
  ACP2YO_32995: ABC transporter ATP-binding protein [K15555; EC 7.6.2.14]
  ACP2YO_33405: ABC transporter ATP-binding protein [K15555; EC 7.6.2.14]
  ACP2YO_37525: ABC transporter ATP-binding protein [K15555; EC 7.6.2.14]
  ACP2YO_39750: ABC transporter ATP-binding protein [K15555; EC 7.6.2.14]
  ACP2YO_03990: substrate-binding domain-containing protein [K02020]
  modA (ACP2YO_04285): (GenBank) molybdate ABC transporter substrate-binding protein [K02020]
  modA (ACP2YO_13315): (GenBank) molybdate ABC transporter substrate-binding protein [K02020]
  ACP2YO_15405: molybdate ABC transporter substrate-binding protein [K02020]
  ACP2YO_22735: substrate-binding domain-containing protein [K02020]
  ACP2YO_26615: substrate-binding domain-containing protein [K02020]
  ACP2YO_34165: molybdate ABC transporter substrate-binding protein [K02020]
  ACP2YO_38665: extracellular solute-binding protein [K02020]
  modB (ACP2YO_04280): (GenBank) molybdate ABC transporter permease subunit [K02018]
  ACP2YO_13310: molybdate ABC transporter permease subunit [K02018]
  modC (ACP2YO_04275): (GenBank) molybdenum ABC transporter ATP-binding protein [K02017; EC 7.3.2.5]
  modC (ACP2YO_13305): (GenBank) molybdenum ABC transporter ATP-binding protein [K02017; EC 7.3.2.5]
  ACP2YO_02740: extracellular solute-binding protein [K02012]
  ACP2YO_15415: ABC transporter substrate-binding protein [K02012]
  ACP2YO_22695: extracellular solute-binding protein [K02012]
  ACP2YO_32690: ABC transporter substrate-binding protein [K02012]
  ACP2YO_35445: extracellular solute-binding protein [K02012]
  ACP2YO_02735: ABC transporter permease [K02011]
  ACP2YO_32695: ABC transporter permease [K02011]
  ACP2YO_02745: ABC transporter ATP-binding protein [K02010; EC 7.2.2.7]
  ACP2YO_28105: polyamine ABC transporter substrate-binding protein [K11073]
  ACP2YO_06250: ABC transporter permease [K11074]
  ACP2YO_06245: ABC transporter permease [K11075]
  ACP2YO_06240: ABC transporter ATP-binding protein [K11076; EC 7.6.2.16]
  ACP2YO_37595: ABC transporter permease/substrate-binding protein [K05845]
  ACP2YO_37590: ATP-binding cassette domain-containing protein [K05847; EC 7.6.2.9]
  ACP2YO_09960: ABC transporter ATP-binding protein [K10111; EC 7.5.2.-]
  ACP2YO_09880: ABC transporter ATP-binding protein [K10112; EC 7.5.2.-]
  ACP2YO_09885: ABC transporter ATP-binding protein [K10112; EC 7.5.2.-]
  ACP2YO_11920: ABC transporter ATP-binding protein [K10112; EC 7.5.2.-]
  ACP2YO_24350: ABC transporter ATP-binding protein [K10112; EC 7.5.2.-]
  ACP2YO_27825: ABC transporter ATP-binding protein [K10112; EC 7.5.2.-]
  ACP2YO_29920: ABC transporter ATP-binding protein [K10112; EC 7.5.2.-]
  ACP2YO_32685: ABC transporter ATP-binding protein [K10112; EC 7.5.2.-]
  ACP2YO_35495: ABC transporter ATP-binding protein [K10112; EC 7.5.2.-]
  ACP2YO_36575: ABC transporter ATP-binding protein [K10112; EC 7.5.2.-]
  ACP2YO_36580: ABC transporter ATP-binding protein [K10112; EC 7.5.2.-]
  ACP2YO_09945: ABC transporter substrate-binding protein [K10227]
  ACP2YO_09950: carbohydrate ABC transporter permease [K10228]
  ACP2YO_09955: carbohydrate ABC transporter permease [K10229]
  ACP2YO_33175: carbohydrate ABC transporter permease [K10229]
  chvE (ACP2YO_39765): (GenBank) multiple monosaccharide ABC transporter substrate-binding protein [K10546]
  mmsB (ACP2YO_39755): (GenBank) multiple monosaccharide ABC transporter permease [K10547]
  mmsA (ACP2YO_39760): (GenBank) multiple monosaccharide ABC transporter ATP-binding protein [K10548; EC 7.5.2.-]
  ACP2YO_07090: MlaD family protein [K02067]
  ACP2YO_16570: MlaD family protein [K02067]
  ACP2YO_16560: MlaE family ABC transporter permease [K02066]
  ACP2YO_16565: ABC transporter ATP-binding protein [K02065]
  ACP2YO_33115: BMP family ABC transporter substrate-binding protein [K07335]
  ACP2YO_33120: ABC transporter permease [K23535]
  ACP2YO_33125: ABC transporter permease [K23536]
  ACP2YO_33135: ABC transporter ATP-binding protein [K23537]
  ACP2YO_23015: sugar ABC transporter substrate-binding protein [K10439]
  ACP2YO_29965: substrate-binding domain-containing protein [K10439]
  ACP2YO_30255: sugar ABC transporter substrate-binding protein [K10439]
  ACP2YO_33255: sugar ABC transporter substrate-binding protein [K10439]
  ACP2YO_33515: sugar ABC transporter substrate-binding protein [K10439]
  ACP2YO_39770: sugar-binding protein [K10439]
  ACP2YO_39800: sugar-binding protein [K10439]
  ACP2YO_43885: ABC transporter substrate-binding protein [K10439]
  ACP2YO_23005: ABC transporter permease [K10440]
  ACP2YO_29660: ABC transporter permease [K10440]
  ACP2YO_29665: ABC transporter permease [K10440]
  ACP2YO_29970: ABC transporter permease [K10440]
  ACP2YO_30250: ABC transporter permease [K10440]
  ACP2YO_30260: ABC transporter permease [K10440]
  ACP2YO_33250: ABC transporter permease [K10440]
  ACP2YO_33260: ABC transporter permease [K10440]
  ACP2YO_33510: ABC transporter permease [K10440]
  ACP2YO_33520: ABC transporter permease [K10440]
  ACP2YO_39775: ABC transporter permease [K10440]
  ACP2YO_39790: ABC transporter permease [K10440]
  ACP2YO_43890: ABC transporter permease subunit [K10440]
  ACP2YO_23010: sugar ABC transporter ATP-binding protein [K10441; EC 7.5.2.7]
  ACP2YO_29655: sugar ABC transporter ATP-binding protein [K10441; EC 7.5.2.7]
  ACP2YO_29975: sugar ABC transporter ATP-binding protein [K10441; EC 7.5.2.7]
  ACP2YO_39795: sugar ABC transporter ATP-binding protein [K10441; EC 7.5.2.7]
  ACP2YO_43895: sugar ABC transporter ATP-binding protein [K10441; EC 7.5.2.7]
  ACP2YO_10755: ABC transporter substrate-binding protein [K17321]
  ACP2YO_10740: carbohydrate ABC transporter permease [K17322]
  ACP2YO_10745: carbohydrate ABC transporter permease [K17323]
  ACP2YO_10730: ABC transporter ATP-binding protein [K17324]
  ACP2YO_10735: ABC transporter ATP-binding protein [K17325]
  ugpB (ACP2YO_00580): (GenBank) sn-glycerol-3-phosphate ABC transporter substrate-binding protein UgpB [K05813]
  ugpB (ACP2YO_04465): (GenBank) sn-glycerol-3-phosphate ABC transporter substrate-binding protein UgpB [K05813]
  ugpA (ACP2YO_00585): (GenBank) sn-glycerol-3-phosphate ABC transporter permease UgpA [K05814]
  ugpE (ACP2YO_00590): (GenBank) sn-glycerol-3-phosphate ABC transporter permease UgpE [K05815]
  ACP2YO_00595: sn-glycerol-3-phosphate import ATP-binding protein UgpC [K05816; EC 7.6.2.10]
  pstS (ACP2YO_04685): (GenBank) phosphate ABC transporter substrate-binding protein PstS [K02040]
  ACP2YO_28575: PstS family phosphate ABC transporter substrate-binding protein [K02040]
  pstS (ACP2YO_28655): (GenBank) phosphate ABC transporter substrate-binding protein PstS [K02040]
  pstS (ACP2YO_30485): (GenBank) phosphate ABC transporter substrate-binding protein PstS [K02040]
  pstS (ACP2YO_45785): (GenBank) phosphate ABC transporter substrate-binding protein PstS [K02040]
  pstC (ACP2YO_04690): (GenBank) phosphate ABC transporter permease subunit PstC [K02037]
  pstA (ACP2YO_04695): (GenBank) phosphate ABC transporter permease PstA [K02038]
  pstB (ACP2YO_04700): (GenBank) phosphate ABC transporter ATP-binding protein PstB [K02036; EC 7.3.2.1]
  phnD (ACP2YO_35170): (GenBank) phosphonate ABC transporter substrate-binding protein [K02044]
  phnE (ACP2YO_35160): (GenBank) phosphonate ABC transporter, permease protein PhnE [K02042]
  phnE (ACP2YO_35165): (GenBank) phosphonate ABC transporter, permease protein PhnE [K02042]
  phnC (ACP2YO_35175): (GenBank) phosphonate ABC transporter ATP-binding protein [K02041; EC 7.3.2.2]
  ACP2YO_08685: amino acid ABC transporter ATP-binding protein [K10038; EC 7.4.2.1]
  ACP2YO_00105: transporter substrate-binding domain-containing protein [K10001]
  ACP2YO_41080: amino acid ABC transporter substrate-binding protein [K10001]
  ACP2YO_45130: amino acid ABC transporter substrate-binding protein [K10001]
  ACP2YO_41070: amino acid ABC transporter permease [K10002]
  ACP2YO_41075: amino acid ABC transporter permease [K10003]
  ACP2YO_41065: amino acid ABC transporter ATP-binding protein [K10004; EC 7.4.2.1]
  ACP2YO_03420: amino acid ABC transporter substrate-binding protein [K09969]
  ACP2YO_24990: amino acid ABC transporter substrate-binding protein [K09969]
  ACP2YO_35255: amino acid ABC transporter substrate-binding protein [K09969]
  ACP2YO_24985: amino acid ABC transporter permease [K09970]
  ACP2YO_35240: amino acid ABC transporter permease [K09970]
  ACP2YO_24980: amino acid ABC transporter permease [K09971]
  ACP2YO_35235: amino acid ABC transporter permease [K09971]
  ACP2YO_24975: amino acid ABC transporter ATP-binding protein [K09972; EC 7.4.2.1]
  ACP2YO_08690: amino acid ABC transporter permease [K10009]
  ACP2YO_03150: ABC transporter substrate-binding protein [K01999]
  ACP2YO_03180: ABC transporter substrate-binding protein [K01999]
  ACP2YO_03255: ABC transporter substrate-binding protein [K01999]
  ACP2YO_04545: ABC transporter substrate-binding protein [K01999]
  ACP2YO_04575: ABC transporter substrate-binding protein [K01999]
  ACP2YO_05735: ABC transporter substrate-binding protein [K01999]
  ACP2YO_06470: ABC transporter substrate-binding protein [K01999]
  ACP2YO_07935: ABC transporter substrate-binding protein [K01999]
  ACP2YO_07940: ABC transporter substrate-binding protein [K01999]
  ACP2YO_09395: ABC transporter substrate-binding protein [K01999]
  ACP2YO_09595: ABC transporter substrate-binding protein [K01999]
  ACP2YO_10180: ABC transporter substrate-binding protein [K01999]
  ACP2YO_12155: branched-chain amino acid ABC transporter substrate-binding protein [K01999]
  ACP2YO_12390: ABC transporter substrate-binding protein [K01999]
  ACP2YO_14595: ABC transporter substrate-binding protein [K01999]
  ACP2YO_15285: ABC transporter substrate-binding protein [K01999]
  ACP2YO_15545: ABC transporter substrate-binding protein [K01999]
  ACP2YO_15625: ABC transporter substrate-binding protein [K01999]
  ACP2YO_16275: ABC transporter substrate-binding protein [K01999]
  ACP2YO_16335: ABC transporter substrate-binding protein [K01999]
  ACP2YO_17235: ABC transporter substrate-binding protein [K01999]
  ACP2YO_17530: branched-chain amino acid ABC transporter substrate-binding protein [K01999]
  ACP2YO_18900: ABC transporter substrate-binding protein [K01999]
  ACP2YO_19430: branched-chain amino acid ABC transporter substrate-binding protein [K01999]
  ACP2YO_21390: ABC transporter substrate-binding protein [K01999]
  ACP2YO_21460: ABC transporter substrate-binding protein [K01999]
  ACP2YO_21505: ABC transporter substrate-binding protein [K01999]
  ACP2YO_25600: ABC transporter substrate-binding protein [K01999]
  ACP2YO_25850: ABC transporter substrate-binding protein [K01999]
  ACP2YO_26930: ABC transporter substrate-binding protein [K01999]
  ACP2YO_27100: ABC transporter substrate-binding protein [K01999]
  ACP2YO_27170: ABC transporter substrate-binding protein [K01999]
  ACP2YO_27865: ABC transporter substrate-binding protein [K01999]
  ACP2YO_27945: ABC transporter substrate-binding protein [K01999]
  ACP2YO_28560: ABC transporter substrate-binding protein [K01999]
  ACP2YO_29375: ABC transporter substrate-binding protein [K01999]
  ACP2YO_29455: ABC transporter substrate-binding protein [K01999]
  ACP2YO_29485: ABC transporter substrate-binding protein [K01999]
  ACP2YO_29605: ABC transporter substrate-binding protein [K01999]
  ACP2YO_29765: transporter substrate-binding domain-containing protein [K01999]
  ACP2YO_29820: ABC transporter substrate-binding protein [K01999]
  ACP2YO_29900: ABC transporter substrate-binding protein [K01999]
  ACP2YO_30045: ABC transporter substrate-binding protein [K01999]
  ACP2YO_30090: ABC transporter substrate-binding protein [K01999]
  ACP2YO_30205: ABC transporter substrate-binding protein [K01999]
  ACP2YO_31090: ABC transporter substrate-binding protein [K01999]
  ACP2YO_31110: ABC transporter substrate-binding protein [K01999]
  ACP2YO_31620: ABC transporter substrate-binding protein [K01999]
  ACP2YO_31715: ABC transporter substrate-binding protein [K01999]
  ACP2YO_31875: ABC transporter substrate-binding protein [K01999]
  ACP2YO_32610: ABC transporter substrate-binding protein [K01999]
  ACP2YO_32770: ABC transporter substrate-binding protein [K01999]
  ACP2YO_32925: ABC transporter substrate-binding protein [K01999]
  ACP2YO_33380: ABC transporter substrate-binding protein [K01999]
  ACP2YO_34175: ABC transporter substrate-binding protein [K01999]
  ACP2YO_35400: ABC transporter substrate-binding protein [K01999]
  ACP2YO_35580: ABC transporter substrate-binding protein [K01999]
  ACP2YO_35630: ABC transporter substrate-binding protein [K01999]
  ACP2YO_35865: ABC transporter substrate-binding protein [K01999]
  ACP2YO_38320: ABC transporter substrate-binding protein [K01999]
  ACP2YO_38630: ABC transporter substrate-binding protein [K01999]
  ACP2YO_38830: ABC transporter substrate-binding protein [K01999]
  ACP2YO_39110: ABC transporter substrate-binding protein [K01999]
  ACP2YO_39560: branched-chain amino acid ABC transporter substrate-binding protein [K01999]
  ACP2YO_39740: ABC transporter substrate-binding protein [K01999]
  ACP2YO_39940: ABC transporter substrate-binding protein [K01999]
  ACP2YO_41325: ABC transporter substrate-binding protein [K01999]
  ACP2YO_41380: ABC transporter substrate-binding protein [K01999]
  ACP2YO_41405: branched-chain amino acid ABC transporter substrate-binding protein [K01999]
  ACP2YO_41775: ABC transporter substrate-binding protein [K01999]
  ACP2YO_41980: ABC transporter substrate-binding protein [K01999]
  ACP2YO_42295: ABC transporter substrate-binding protein [K01999]
  ACP2YO_42430: ABC transporter substrate-binding protein [K01999]
  ACP2YO_43750: ABC transporter substrate-binding protein [K01999]
  ACP2YO_45630: ABC transporter substrate-binding protein [K01999]
  ACP2YO_45635: ABC transporter substrate-binding protein [K01999]
  ACP2YO_45640: ABC transporter substrate-binding protein [K01999]
  ACP2YO_45655: ABC transporter substrate-binding protein [K01999]
  ACP2YO_45685: ABC transporter substrate-binding protein [K01999]
  ACP2YO_46695: ABC transporter substrate-binding protein [K01999]
  ACP2YO_46815: ABC transporter substrate-binding protein [K01999]
  ACP2YO_47350: ABC transporter substrate-binding protein [K01999]
  ACP2YO_47400: ABC transporter substrate-binding protein [K01999]
  ACP2YO_47405: ABC transporter substrate-binding protein [K01999]
  ACP2YO_04580: branched-chain amino acid ABC transporter permease [K01997]
  ACP2YO_10170: branched-chain amino acid ABC transporter permease [K01997]
  ACP2YO_12380: branched-chain amino acid ABC transporter permease [K01997]
  ACP2YO_15290: branched-chain amino acid ABC transporter permease [K01997]
  ACP2YO_15560: branched-chain amino acid ABC transporter permease [K01997]
  ACP2YO_16285: branched-chain amino acid ABC transporter permease [K01997]
  ACP2YO_16340: branched-chain amino acid ABC transporter permease [K01997]
  ACP2YO_17555: ABC transporter permease subunit [K01997]
  ACP2YO_18905: branched-chain amino acid ABC transporter permease [K01997]
  ACP2YO_19435: branched-chain amino acid ABC transporter permease [K01997]
  ACP2YO_27165: branched-chain amino acid ABC transporter permease [K01997]
  ACP2YO_27940: branched-chain amino acid ABC transporter permease [K01997]
  ACP2YO_28555: branched-chain amino acid ABC transporter permease [K01997]
  ACP2YO_29490: branched-chain amino acid ABC transporter permease [K01997]
  ACP2YO_29595: branched-chain amino acid ABC transporter permease [K01997]
  ACP2YO_31105: branched-chain amino acid ABC transporter permease [K01997]
  ACP2YO_31615: branched-chain amino acid ABC transporter permease [K01997]
  ACP2YO_31710: branched-chain amino acid ABC transporter permease [K01997]
  ACP2YO_31870: branched-chain amino acid ABC transporter permease [K01997]
  ACP2YO_32615: branched-chain amino acid ABC transporter permease [K01997]
  ACP2YO_32765: ABC transporter permease [K01997]
  ACP2YO_33375: branched-chain amino acid ABC transporter permease [K01997]
  ACP2YO_35390: branched-chain amino acid ABC transporter permease [K01997]
  ACP2YO_37450: branched-chain amino acid ABC transporter permease [K01997]
  ACP2YO_41385: branched-chain amino acid ABC transporter permease [K01997]
  ACP2YO_41410: branched-chain amino acid ABC transporter permease [K01997]
  ACP2YO_41770: branched-chain amino acid ABC transporter permease [K01997]
  ACP2YO_45620: branched-chain amino acid ABC transporter permease [K01997]
  ACP2YO_45670: branched-chain amino acid ABC transporter permease [K01997]
  ACP2YO_04585: branched-chain amino acid ABC transporter permease [K01998]
  ACP2YO_10165: branched-chain amino acid ABC transporter permease [K01998]
  ACP2YO_12385: branched-chain amino acid ABC transporter permease [K01998]
  ACP2YO_15295: branched-chain amino acid ABC transporter permease [K01998]
  ACP2YO_15565: branched-chain amino acid ABC transporter permease [K01998]
  ACP2YO_16280: branched-chain amino acid ABC transporter permease [K01998]
  ACP2YO_16345: branched-chain amino acid ABC transporter permease [K01998]
  livM (ACP2YO_17550): (GenBank) high-affinity branched-chain amino acid ABC transporter permease LivM [K01998]
  ACP2YO_18910: branched-chain amino acid ABC transporter permease [K01998]
  ACP2YO_19440: ABC transporter permease subunit [K01995]
  ACP2YO_27160: branched-chain amino acid ABC transporter permease [K01998]
  ACP2YO_27935: branched-chain amino acid ABC transporter permease [K01998]
  ACP2YO_28550: branched-chain amino acid ABC transporter permease [K01998]
  ACP2YO_29495: ABC transporter permease subunit [K01995]
  ACP2YO_29600: branched-chain amino acid ABC transporter permease [K01998]
  ACP2YO_30025: branched-chain amino acid ABC transporter permease [K01998]
  ACP2YO_31100: branched-chain amino acid ABC transporter permease [K01998]
  ACP2YO_31610: ABC transporter permease subunit [K01995]
  ACP2YO_31705: branched-chain amino acid ABC transporter permease [K01998]
  ACP2YO_31865: branched-chain amino acid ABC transporter permease [K01998]
  ACP2YO_32620: branched-chain amino acid ABC transporter permease [K01998]
  ACP2YO_33370: branched-chain amino acid ABC transporter permease [K01998]
  ACP2YO_35395: branched-chain amino acid ABC transporter permease [K01998]
  ACP2YO_35750: branched-chain amino acid ABC transporter permease [K01998]
  ACP2YO_37445: branched-chain amino acid ABC transporter permease [K01998]
  ACP2YO_41390: ATP-binding cassette domain-containing protein [K01995]
  ACP2YO_41415: branched-chain amino acid ABC transporter permease [K01998]
  ACP2YO_41765: branched-chain amino acid ABC transporter permease [K01998]
  ACP2YO_45625: branched-chain amino acid ABC transporter permease [K01998]
  ACP2YO_45675: ABC transporter permease subunit [K01995]
  ACP2YO_04590: ABC transporter ATP-binding protein [K01995]
  ACP2YO_10160: ABC transporter ATP-binding protein [K01995]
  ACP2YO_12375: ABC transporter ATP-binding protein [K01995]
  ACP2YO_15300: ABC transporter ATP-binding protein [K01995]
  ACP2YO_15550: ABC transporter ATP-binding protein [K01995]
  ACP2YO_16300: ABC transporter ATP-binding protein [K01995]
  ACP2YO_16350: ABC transporter ATP-binding protein [K01995]
  ACP2YO_17545: ABC transporter ATP-binding protein [K01995]
  ACP2YO_18915: ABC transporter ATP-binding protein [K01995]
  ACP2YO_27180: ABC transporter ATP-binding protein [K01995]
  ACP2YO_27930: ABC transporter ATP-binding protein [K01995]
  ACP2YO_28545: ABC transporter ATP-binding protein [K01995]
  ACP2YO_29585: ABC transporter ATP-binding protein [K01995]
  ACP2YO_30040: ABC transporter ATP-binding protein [K01995]
  ACP2YO_31700: ABC transporter ATP-binding protein [K01995]
  ACP2YO_31860: ABC transporter ATP-binding protein [K01995]
  ACP2YO_32625: ABC transporter ATP-binding protein [K01995]
  ACP2YO_32760: ABC transporter ATP-binding protein [K01995]
  ACP2YO_33365: ABC transporter ATP-binding protein [K01995]
  ACP2YO_35380: ABC transporter ATP-binding protein [K01995]
  ACP2YO_35770: ABC transporter ATP-binding protein [K01995]
  ACP2YO_37465: ABC transporter ATP-binding protein [K01995]
  ACP2YO_41420: ABC transporter ATP-binding protein [K01995]
  ACP2YO_41760: ABC transporter ATP-binding protein [K01995]
  ACP2YO_45610: ABC transporter ATP-binding protein [K01995]
  ACP2YO_04595: ABC transporter ATP-binding protein [K01996]
  ACP2YO_12395: ABC transporter ATP-binding protein [K01996]
  ACP2YO_15305: ABC transporter ATP-binding protein [K01996]
  ACP2YO_15555: ABC transporter ATP-binding protein [K01996]
  ACP2YO_16270: ABC transporter ATP-binding protein [K01996]
  ACP2YO_16355: ABC transporter ATP-binding protein [K01996]
  ACP2YO_17535: ABC transporter ATP-binding protein [K01996]
  ACP2YO_18920: ABC transporter ATP-binding protein [K01996]
  ACP2YO_19445: ABC transporter ATP-binding protein [K01996]
  ACP2YO_27175: ABC transporter ATP-binding protein [K01996]
  ACP2YO_27925: ABC transporter ATP-binding protein [K01996]
  ACP2YO_28540: ABC transporter ATP-binding protein [K01996]
  ACP2YO_29500: ABC transporter ATP-binding protein [K01996]
  ACP2YO_29590: ABC transporter ATP-binding protein [K01996]
  ACP2YO_30035: ABC transporter ATP-binding protein [K01996]
  ACP2YO_31695: ABC transporter ATP-binding protein [K01996]
  ACP2YO_31855: ABC transporter ATP-binding protein [K01996]
  ACP2YO_32630: ABC transporter ATP-binding protein [K01996]
  ACP2YO_32755: ABC transporter ATP-binding protein [K01996]
  ACP2YO_33360: ABC transporter ATP-binding protein [K01996]
  ACP2YO_35375: ABC transporter ATP-binding protein [K01996]
  ACP2YO_35765: ABC transporter ATP-binding protein [K01996]
  ACP2YO_37460: ABC transporter ATP-binding protein [K01996]
  ACP2YO_41425: ABC transporter ATP-binding protein [K01996]
  ACP2YO_41755: ABC transporter ATP-binding protein [K01996]
  ACP2YO_45615: ABC transporter ATP-binding protein [K01996]
  ACP2YO_45680: ABC transporter ATP-binding protein [K01996]
  ACP2YO_35760: ABC transporter substrate-binding protein [K11954]
  ACP2YO_35755: branched-chain amino acid ABC transporter permease [K11956]
  ACP2YO_12315: MetQ/NlpA family ABC transporter substrate-binding protein [K02073]
  urtA (ACP2YO_04950): (GenBank) urea ABC transporter substrate-binding protein [K11959]
  ACP2YO_29755: ABC transporter substrate-binding protein [K11959]
  ACP2YO_30595: urea ABC transporter substrate-binding protein [K11959]
  urtA (ACP2YO_32435): (GenBank) urea ABC transporter substrate-binding protein [K11959]
  ACP2YO_47030: substrate-binding protein [K11959]
  ACP2YO_47045: substrate-binding domain-containing protein [K11959]
  ACP2YO_47050: substrate-binding domain-containing protein [K11959]
  urtB (ACP2YO_04955): (GenBank) urea ABC transporter permease subunit UrtB [K11960]
  urtB (ACP2YO_29750): (GenBank) urea ABC transporter permease subunit UrtB [K11960]
  ACP2YO_30590: ABC transporter permease subunit [K11960]
  urtB (ACP2YO_32430): (GenBank) urea ABC transporter permease subunit UrtB [K11960]
  ACP2YO_47035: branched-chain amino acid ABC transporter permease [K11960]
  urtC (ACP2YO_04960): (GenBank) urea ABC transporter permease subunit UrtC [K11961]
  urtC (ACP2YO_29745): (GenBank) urea ABC transporter permease subunit UrtC [K11961]
  ACP2YO_30585: branched-chain amino acid ABC transporter permease [K11961]
  urtC (ACP2YO_32425): (GenBank) urea ABC transporter permease subunit UrtC [K11961]
  ACP2YO_47025: branched-chain amino acid ABC transporter permease [K11961]
  urtD (ACP2YO_04965): (GenBank) urea ABC transporter ATP-binding protein UrtD [K11962]
  urtD (ACP2YO_29740): (GenBank) urea ABC transporter ATP-binding protein UrtD [K11962]
  ACP2YO_30580: ABC transporter ATP-binding protein [K11962]
  urtD (ACP2YO_32420): (GenBank) urea ABC transporter ATP-binding protein UrtD [K11962]
  ACP2YO_47020: ABC transporter ATP-binding protein [K11962]
  urtE (ACP2YO_04970): (GenBank) urea ABC transporter ATP-binding subunit UrtE [K11963]
  urtE (ACP2YO_29735): (GenBank) urea ABC transporter ATP-binding subunit UrtE [K11963]
  ACP2YO_30575: ABC transporter ATP-binding protein [K11963]
  urtE (ACP2YO_32415): (GenBank) urea ABC transporter ATP-binding subunit UrtE [K11963]
  ACP2YO_47015: ABC transporter ATP-binding protein [K11963]
  ACP2YO_18200: ABC transporter substrate-binding protein [K12368]
  ACP2YO_18205: ABC transporter permease [K12369]
  ACP2YO_18210: ABC transporter permease [K12370]
  ACP2YO_18215: ABC transporter ATP-binding protein [K12371]
  ACP2YO_18220: ATP-binding cassette domain-containing protein [K12372]
  ACP2YO_04810: extracellular solute-binding protein [K13893]
  ACP2YO_04815: extracellular solute-binding protein [K13893]
  ACP2YO_04820: microcin C ABC transporter permease YejB [K13894]
  ACP2YO_04825: ABC transporter permease [K13895]
  ACP2YO_04830: ABC transporter ATP-binding protein [K13896]
  ACP2YO_15900: ABC transporter permease [K09690]
  ACP2YO_15895: ABC transporter ATP-binding protein [K09691; EC 7.5.2.14]
  ACP2YO_12195: ABC transporter permease [K09694]
  nodI (ACP2YO_12190): (GenBank) nodulation factor ABC transporter ATP-binding protein NodI [K09695]
  ACP2YO_23055: lipoprotein-releasing ABC transporter permease subunit [K09808]
  ACP2YO_23060: ABC transporter ATP-binding protein [K09810; EC 7.6.2.-]
  ccmD (ACP2YO_02245): (GenBank) heme exporter protein CcmD [K02196]
  ACP2YO_02250: heme ABC transporter permease [K02195]
  ccmB (ACP2YO_02255): (GenBank) heme exporter protein CcmB [K02194]
  ccmA (ACP2YO_02260): (GenBank) heme ABC exporter ATP-binding protein CcmA [K02193; EC 7.6.2.5]
  lptF (ACP2YO_26895): (GenBank) LPS export ABC transporter permease LptF [K07091]
  lptG (ACP2YO_26900): (GenBank) LPS export ABC transporter permease LptG [K11720]
  lptB (ACP2YO_00680): (GenBank) LPS export ABC transporter ATP-binding protein [K06861; EC 7.5.2.5]
  ACP2YO_05720: cell division protein FtsX [K09811]
  ftsE (ACP2YO_05715): (GenBank) cell division ATP-binding protein FtsE [K09812]
  ACP2YO_16415: ABC transporter ATP-binding protein [K11085; EC 7.5.2.6]
  ACP2YO_19810: type I secretion system permease/ATPase [K11004]
  ACP2YO_20170: type I secretion system permease/ATPase [K11004]
  ACP2YO_20840: type I secretion system permease/ATPase [K11004]
  ACP2YO_28295: ABCB family ABC transporter ATP-binding protein/permease [K24821]
  ACP2YO_20900: type I secretion system permease/ATPase [K12541]
  ACP2YO_46035: type I secretion system permease/ATPase [K12536]
  ACP2YO_40725: ABC transporter ATP-binding protein/permease [K02471]
